Cobalamin transport and metabolism - Variovorax xiamenensis
KEGG pathway vaw04980
Organism: Variovorax xiamenensis (Prokaryotes > Bacteria > Betaproteobacteria > Variovorax)
Genes are placed on KEGG's reference pathway by orthology. The organism may not use every step.
Only part of this genome's gene assignments is listed here.
Class: Organismal Systems > Digestive system

[Interactions and regulation (reference wiring, genes placed by orthology)]
  Cobamide coenzyme activates scpA.
  Cobamide coenzyme binds meaB.
  meaB binds scpA.

[Genes]
  metH (SFB74_01285): 5-methyltetrahydrofolate--homocysteine methyltransferase [K00548; EC 2.1.1.13]
  scpA (SFB74_13575): methylmalonyl-CoA mutase [K01847; EC 5.4.99.2]
  meaB (SFB74_13585): GTPase [K07588; EC 3.6.5.-]
